Viral life cycle - HIV-1 - Streptococcus pneumoniae INV200 (serotype 14)
KEGG pathway snv03250
Organism: Streptococcus pneumoniae INV200 (serotype 14) (Prokaryotes > Bacteria > Bacilli > Streptococcus)
Projected from a reference pathway through KEGG orthologs, so not all of it need apply to this organism.
Class: Genetic Information Processing > Information processing in viruses

Genes:
* SPNINV200_06810: putative cyclophilin type peptidyl-prolyl cis-trans isomerase [K03767; EC 5.2.1.8]
